# Peroxisome - Rhodoferax mekongensis
KEGG pathway rmk04146
Organism: Rhodoferax mekongensis (Prokaryotes > Bacteria > Betaproteobacteria > Rhodoferax)
Derived from the reference map by orthology, which does not show that the pathway is active here.
Class: Cellular Processes > Transport and catabolism

Genes
RAN89_04265: long-chain-fatty-acid--CoA ligase [K01897; EC 6.2.1.3]
RAN89_05050: AMP-binding protein [K01897; EC 6.2.1.3]
RAN89_05335: long-chain fatty acid--CoA ligase [K01897; EC 6.2.1.3]
RAN89_06610: AMP-binding protein [K01897; EC 6.2.1.3]
RAN89_08230: AMP-binding protein [K01897; EC 6.2.1.3]
RAN89_10380: malonyl-CoA decarboxylase family protein [K01578; EC 4.1.1.9]
icd (RAN89_14130): (GenBank) NADP-dependent isocitrate dehydrogenase [K00031; EC 1.1.1.42]
RAN89_14140: NADP-dependent isocitrate dehydrogenase [K00031; EC 1.1.1.42]
RAN89_18375: hydroxymethylglutaryl-CoA lyase [K01640; EC 4.1.3.4]
RAN89_14145: Fe-Mn family superoxide dismutase [K04564; EC 1.15.1.1]
